# Photosynthesis > photophosphorylation > chlororespiration > NADH dehydrogenase-like (NDH) complex > assembly and maintenance > Cpn60 chaperonin heterodimer > subunit beta

Organism: Arabidopsis thaliana
Source: MapMan bin assignment (MapMan store resource 532)

Genes assigned to this bin (4):
CPN60B Cpn60beta2 Cpn60beta3 Cpn60beta4

Identifier: 1.1.8.1.6.2.2
Parent bin: Photosynthesis > photophosphorylation > chlororespiration > NADH dehydrogenase-like (NDH) complex > assembly and maintenance > Cpn60 chaperonin heterodimer
